DNA replication in Burkholderia mayonis

Class: Genetic information processing. Proteins placed by automatic annotation (unreviewed entries).

Member: ribonucleoside-diphosphate reductase (EC 1.17.4.1). Genes: WS70_02815 (A0A1B4FB11), WS70_02820 (A0A1B4FBA3)
  a 2'-deoxyribonucleoside 5'-diphosphate + [thioredoxin]-disulfide + H2O = a ribonucleoside 5'-diphosphate + [thioredoxin]-dithiol [RHEA:23252]
